Pantothenate and CoA biosynthesis - Candidatus Johnevansia muelleri
KEGG pathway eme00770
Organism: Candidatus Johnevansia muelleri (Prokaryotes > Bacteria > other Gammaproteobacteria > Johnevansia)
The steps and any description are KEGG's general ones. This genome's genes are matched to them by orthology.
Class: Metabolism > Metabolism of cofactors and vitamins

## Reactions
- L-Valine <=> 3-Methyl-2-oxobutanoic acid. L-Valine + 2-Oxoglutarate <=> 3-Methyl-2-oxobutanoic acid + L-Glutamate (R01214, EC 2.6.1.42). Catalysed by branched-chain amino acid aminotransferase: ilvE (CEM_058).
- Dephospho-CoA => CoA. ATP + Dephospho-CoA <=> ADP + CoA (R00130, EC 2.7.1.24). Catalysed by dephospho-CoA kinase: coaE (CEM_358).
- Pyruvate => (S)-2-Acetolactate. (S)-2-Acetolactate + CO2 <=> 2 Pyruvate (R00226, EC 2.2.1.6). Catalysed by acetolactate synthase I/II/III large subunit: ilvI (CEM_217).
- (S)-2-Acetolactate => (R)-2,3-Dihydroxy-3-methylbutanoate. (R)-2,3-Dihydroxy-3-methylbutanoate + NADP+ <=> (S)-2-Acetolactate + NADPH + H+ (R04439, EC 1.1.1.86). Catalysed by ketol-acid reductoisomerase: ilvC (CEM_216).
- (R)-2,3-Dihydroxy-3-methylbutanoate => 3-Methyl-2-oxobutanoic acid. (R)-2,3-Dihydroxy-3-methylbutanoate <=> 3-Methyl-2-oxobutanoic acid + H2O (R04441, EC 4.2.1.9). Catalysed by dihydroxy-acid dehydratase: ilvD (CEM_031).
